# RNA processing > organelle machinery > post-transcriptional gene expression regulation > plastidial mRNA processing factor (SOT5)

Organism: Olea europaea
Source: MapMan bin assignment (PLAZA 5.0)

Genes assigned to this bin (1):
- Oeu008977.1

Identifier: 16.11.5.10
Parent bin: RNA processing > organelle machinery > post-transcriptional gene expression regulation
